Glycolysis in Lachancea nothofagi CBS 11611

Class: Carbohydrate degradation. Proteins placed by automatic annotation (unreviewed entries).

Sub-pathway: D-glyceraldehyde 3-phosphate and glycerone phosphate from D-glucose
Step 1 of 4: hexokinase (EC 2.7.1.1). Genes: LANO_0D00430G (A0A1G4JDA6)
  a D-hexose + ATP = a D-hexose 6-phosphate + ADP + H(+) [RHEA:22740]
  D-fructose + ATP = D-fructose 6-phosphate + ADP + H(+) [RHEA:16125]
Step 2 of 4: glucose-6-phosphate isomerase (EC 5.3.1.9). Genes: pgi (LANO_0E08768G, A0A1G4JVH7)
  alpha-D-glucose 6-phosphate = beta-D-fructose 6-phosphate [RHEA:11816]
Step 3 of 4: 6-phosphofructokinase (EC 2.7.1.11). Genes: LANO_0A02366G (A0A1G4INI5), LANO_0E13256G (A0A1G4JZ06)
  beta-D-fructose 6-phosphate + ATP = beta-D-fructose 1,6-bisphosphate + ADP + H(+) [RHEA:16109]
Step 4 of 4: fructose-bisphosphate aldolase (EC 4.1.2.13). Genes: LANO_0H12618G (A0A1G4KMD9)
  beta-D-fructose 1,6-bisphosphate = D-glyceraldehyde 3-phosphate + dihydroxyacetone phosphate [RHEA:14729]

Sub-pathway: D-glyceraldehyde 3-phosphate from glycerone phosphate
Step 1 of 1: triose-phosphate isomerase (EC 5.3.1.1). Genes: LANO_0F12970G (A0A1G4KBL4)
  D-glyceraldehyde 3-phosphate = dihydroxyacetone phosphate [RHEA:18585]

Sub-pathway: pyruvate from D-glyceraldehyde 3-phosphate
Step 1 of 5: glyceraldehyde-3-phosphate dehydrogenase (phosphorylating) (EC 1.2.1.12); glyceraldehyde-3-phosphate dehydrogenase (NAD(P)(+)) (phosphorylating) (EC 1.2.1.59). Genes: LANO_0C04324G (A0A1G4J6H2), LANO_0E15632G (A0A1G4K168), LANO_0G12992G (A0A1G4KK43)
  D-glyceraldehyde 3-phosphate + phosphate + NAD(+) = (2R)-3-phospho-glyceroyl phosphate + NADH + H(+) [RHEA:10300]
Step 3 of 5: phosphoglycerate mutase (2,3-diphosphoglycerate-dependent) (EC 5.4.2.11); phosphoglycerate mutase (2,3-diphosphoglycerate-independent) (EC 5.4.2.12). Genes: LANO_0G06084G (A0A1G4KGR2), LANO_0H09428G (A0A1G4KLS7)
  (2R)-2-phosphoglycerate = (2R)-3-phosphoglycerate [RHEA:15901]
Step 4 of 5: phosphopyruvate hydratase (EC 4.2.1.11). Genes: LANO_0C08152G (A0A1G4J906), LANO_0G04698G (A0A1G4KG59)
  (2R)-2-phosphoglycerate = phosphoenolpyruvate + H2O [RHEA:10164]
Step 5 of 5: pyruvate kinase (EC 2.7.1.40). Genes: LANO_0C01464G (A0A1G4J4R8)
  pyruvate + ATP = phosphoenolpyruvate + ADP + H(+) [RHEA:18157]

Not placed at a step:
Other members. Genes: LANO_0G01002G (A0A1G4KEJ7), LANO_0G13454G (A0A1G4KK09), LANO_0H12706G (A0A1G4KMF6)
